MapMan bin: Protein homeostasis > ubiquitin-proteasome system > N-degron pathways > Ac/N-degron pathway
Species: Lupinus albus
Database: MapMan bin assignment (PLAZA 5.0)
Identifier: 19.2.1.1
Parent bin: Protein homeostasis > ubiquitin-proteasome system > N-degron pathways
Child terms with annotated genes: Protein homeostasis > ubiquitin-proteasome system > N-degron pathways > Ac/N-degron pathway > Doa10 E3 ubiquitin ligase complex (7)

Protein homeostasis > ubiquitin-proteasome system > N-degron pathways > Ac/N-degron pathway > Doa10 E3 ubiquitin ligase complex (7):
- Lalb_Chr04g0253961
- Lalb_Chr04g0261251
- Lalb_Chr05g0219311
- Lalb_Chr15g0089241
- Lalb_Chr16g0384861
- Lalb_Chr17g0343191
- Lalb_Chr18g0058741
